Organism: Oryza sativa Japonica Group
Source: MapMan bin assignment (MapMan store resource 541)

Genes assigned to this bin (1):
- LOC4335351 (protein EIN6 ENHANCER)

MapMan bin: Chromatin organisation > nucleosome remodeling > INO80 chromatin remodeling complex > component IES6
Identifier: 12.4.3.4
Parent bin: Chromatin organisation > nucleosome remodeling > INO80 chromatin remodeling complex
